Organism: Bombus bifarius. Proteins placed by automatic annotation (unreviewed entries).

Member: heparosan-N-sulfate-glucuronate 5-epimerase (EC 5.1.3.17). Genes: LOC117211829 (A0A6P8MU79)
  [heparosan-N-sulfate](n) = [heparan-N-sulfate](n) [RHEA:20197]
Other members. Genes: LOC117214510 (A0A6P8N7Z1)

Pathway: heparin biosynthesis (glycan metabolism) in Bombus bifarius.
